IMP biosynthesis via salvage pathway in Saccharococcus thermophilus

Class: Purine metabolism. Proteins placed by automatic annotation (unreviewed entries).

Sub-pathway: IMP from hypoxanthine
Step 1 of 1: hypoxanthine phosphoribosyltransferase (EC 2.4.2.8). Genes: BDD39_000162 (A0A846MAR4)
  GMP + diphosphate = guanine + 5-phospho-alpha-D-ribose 1-diphosphate [RHEA:25424]
  IMP + diphosphate = hypoxanthine + 5-phospho-alpha-D-ribose 1-diphosphate [RHEA:17973]
